# Cell wall organisation > hemicellulose > arabinogalactan > modification

Organism: Oryza alta
Source: MapMan bin assignment (PLAZA 5.0)

Cell wall organisation > hemicellulose > arabinogalactan > modification > beta-1,3-galactosidase (GH43) (4):
GWHGAZTO006263 GWHGAZTO014453 GWHGAZTO058606 GWHGAZTO066365

Identifier: 21.2.5.2
Parent bin: Cell wall organisation > hemicellulose > arabinogalactan
Child terms with annotated genes: Cell wall organisation > hemicellulose > arabinogalactan > modification > beta-1,3-galactosidase (GH43) (4)
